MapMan bin: RNA processing > organelle machinery > pre-mRNA splicing > mitochondrial RNA splicing > group-II intron splicing > type-I splicing factor (nMAT1/2)
Species: Elaeis guineensis
Database: MapMan bin assignment (PLAZA 5.0)
Identifier: 16.11.4.2.1.2
Parent bin: RNA processing > organelle machinery > pre-mRNA splicing > mitochondrial RNA splicing > group-II intron splicing

Genes assigned to this bin (2):
- p5.00_sc00002_p0129
- p5.00_sc00005_p0232
